Organism: Palleronia abyssalis. Proteins placed by automatic annotation (unreviewed entries).

Member: ferredoxin:protochlorophyllide reductase (ATP-dependent) (EC 1.3.7.7). Genes: bchN (PAA8504_02508, A0A2R8BWY2), bchL (PAA8504_02505, A0A2R8BWY4), bchB (PAA8504_02507, A0A2R8BWY9)
  chlorophyllide a + oxidized 2[4Fe-4S]-[ferredoxin] + 2 ADP + 2 phosphate = protochlorophyllide a + reduced 2[4Fe-4S]-[ferredoxin] + 2 ATP + 2 H2O [RHEA:28202]
Member: magnesium-protoporphyrin IX monomethyl ester (oxidative) cyclase (EC 1.14.13.81). Genes: acsF (PAA8504_02498, A0A2R8BWX0)
  Mg-protoporphyrin IX 13-monomethyl ester + 3 NADPH + 3 O2 + 2 H(+) = 3,8-divinyl protochlorophyllide a + 3 NADP(+) + 5 H2O [RHEA:33235]

Pathway: bacteriochlorophyll biosynthesis (light-independent) (porphyrin-containing compound metabolism) in Palleronia abyssalis.
